One subsystem of AGORA2 Pseudomonas aeruginosa F22031, a genome-scale metabolic model of Pseudomonas aeruginosa F22031, version 2.01: 16 reactions and 17 genes.
Reactions are grouped by the subsystem they have in other AGORA2 strains.

1. L-aspartate oxidase, EC 1.4.3.16
   L-aspartate + H2O + O2 => Hydrogen peroxide + Ammonium + Oxaloacetate  (cytoplasm)
   Genes: Pseudomonas_aeruginosa_F22031__.RAST.CDS.851

2. L-aspartate oxidase, EC 1.4.3.16
   L-aspartate + Fumarate => H+ + Iminoaspartate + Succinate  (cytoplasm)

3. quinolinate synthase, EC 4.1.99.-
   Dihydroxyacetone phosphate + Iminoaspartate => 2 H2O + phosphate + quinolinate(2-)  (cytoplasm)
   Genes: Pseudomonas_aeruginosa_F22031__.RAST.CDS.543

4. Nicotinate-Nucleotide Diphosphorylase (Carboxylating), EC 2.4.2.19
   2 H+ + 5-Phospho-alpha-D-ribose 1-diphosphate + quinolinate(2-) => CO2 + Nicotinate D-ribonucleotide + Diphosphate  (cytoplasm)
   Genes: Pseudomonas_aeruginosa_F22031__.RAST.CDS.1251

5. Nicotinate-Nucleotide Adenylyltransferase, EC 2.7.7.1, 2.7.7.18
   ATP + H+ + Nicotinate D-ribonucleotide => Deamino-NAD+ + Diphosphate  (cytoplasm)
   Genes: Pseudomonas_aeruginosa_F22031__.RAST.CDS.1686 or Pseudomonas_aeruginosa_F22031__.RAST.CDS.3351

6. NAD synthase (nh3), EC 6.3.1.5, 6.3.5.1
   ATP + Deamino-NAD+ + Ammonium => AMP + H+ + NAD+ + Diphosphate  (cytoplasm)
   Genes: Pseudomonas_aeruginosa_F22031__.RAST.CDS.1689

7. Nicotinate-nucleotide dimethylbenzimidazole phosphoribosyltransferase, EC 2.4.2.21
   5,6-Dimethylbenzimidazole + Nicotinate D-ribonucleotide => N1-(5-Phospho-alpha-D-ribosyl)-5,6-dimethylbenzimidazole + H+ + Nicotinate  (cytoplasm)
   Genes: Pseudomonas_aeruginosa_F22031__.RAST.CDS.242

8. NAPRTase, EC 2.4.2.11
   H+ + Nicotinate + 5-Phospho-alpha-D-ribose 1-diphosphate => Nicotinate D-ribonucleotide + Diphosphate  (cytoplasm)
   Genes: Pseudomonas_aeruginosa_F22031__.RAST.CDS.1098 or Pseudomonas_aeruginosa_F22031__.RAST.CDS.1688

9. nucleotide phosphatase, EC 2.4.2.1
   H+ + Nicotinate + alpha-D-Ribose 1-phosphate <=> Nicotinate D-ribonucleoside + phosphate  (cytoplasm)
   Genes: Pseudomonas_aeruginosa_F22031__.RAST.CDS.2715

10. L-aspartate oxidase, EC 1.4.3.16
   L-aspartate + O2 => Hydrogen peroxide + H+ + Iminoaspartate  (cytoplasm)
   Genes: Pseudomonas_aeruginosa_F22031__.RAST.CDS.851

11. NAD Kinase, EC 2.7.1.23
   ATP + NAD+ => ADP + H+ + NADP+  (cytoplasm)
   Genes: Pseudomonas_aeruginosa_F22031__.RAST.CDS.4387

12. NAD kinase (dTTP), EC 2.7.1.23
   dTTP + NAD+ => dTDP + H+ + NADP+  (cytoplasm)
   Genes: Pseudomonas_aeruginosa_F22031__.RAST.CDS.4387

13. NMN phosphatase, EC 3.1.3.2
   ADP + H+ + NMN => ATP + N-Ribosylnicotinamide  (cytoplasm)
   Genes: Pseudomonas_aeruginosa_F22031__.RAST.CDS.5731

14. Purine-Nucleoside Phosphorylase, EC 2.4.2.-, 2.4.2.1
   phosphate + N-Ribosylnicotinamide <=> H+ + Nicotinamide + alpha-D-Ribose 1-phosphate  (cytoplasm)
   Genes: Pseudomonas_aeruginosa_F22031__.RAST.CDS.2715

15. nicotinamidase, EC 3.5.1.19
   H2O + Nicotinamide => Nicotinate + Ammonium  (cytoplasm)
   Genes: Pseudomonas_aeruginosa_F22031__.RAST.CDS.1687

16. NAD(P) transhydrogenase (B-specific), EC 1.6.1.1
   NAD+ + NADPH <=> NADH + NADP+  (cytoplasm)
   Genes: Pseudomonas_aeruginosa_F22031__.RAST.CDS.4491 or Pseudomonas_aeruginosa_F22031__.RAST.CDS.2590 or Pseudomonas_aeruginosa_F22031__.RAST.CDS.2591 or Pseudomonas_aeruginosa_F22031__.RAST.CDS.2592

Genes: Pseudomonas_aeruginosa_F22031__.RAST.CDS.851, Pseudomonas_aeruginosa_F22031__.RAST.CDS.4387, Pseudomonas_aeruginosa_F22031__.RAST.CDS.1689, Pseudomonas_aeruginosa_F22031__.RAST.CDS.1098, Pseudomonas_aeruginosa_F22031__.RAST.CDS.1688, Pseudomonas_aeruginosa_F22031__.RAST.CDS.5731, Pseudomonas_aeruginosa_F22031__.RAST.CDS.1687, Pseudomonas_aeruginosa_F22031__.RAST.CDS.1686, Pseudomonas_aeruginosa_F22031__.RAST.CDS.3351, Pseudomonas_aeruginosa_F22031__.RAST.CDS.242, Pseudomonas_aeruginosa_F22031__.RAST.CDS.1251, Pseudomonas_aeruginosa_F22031__.RAST.CDS.2715, Pseudomonas_aeruginosa_F22031__.RAST.CDS.543, Pseudomonas_aeruginosa_F22031__.RAST.CDS.4491, Pseudomonas_aeruginosa_F22031__.RAST.CDS.2590, Pseudomonas_aeruginosa_F22031__.RAST.CDS.2591, Pseudomonas_aeruginosa_F22031__.RAST.CDS.2592

Subsystem: NAD metabolism